Pathway: Aminobenzoate degradation - Streptomyces spongiicola
KEGG pathway sspo00627
Organism: Streptomyces spongiicola (Prokaryotes > Bacteria > Actinomycetota > Streptomyces)
Derived from the reference map by orthology, which does not show that the pathway is active here.
Class: Metabolism > Xenobiotics biodegradation and metabolism

## Reactions
Anthranilate => Anthraniloyl-CoA. ATP + Anthranilate + CoA <=> AMP + Diphosphate + Anthraniloyl-CoA (R00982, EC 6.2.1.32). Catalysed by 2-aminobenzoate-CoA ligase: DDQ41_25825.
Anthraniloyl-CoA => 2-Amino-5-oxocyclohex-1-enecarbonyl-CoA. Anthraniloyl-CoA + Oxygen + 2 NADH + 2 H+ <=> 2-Amino-5-oxocyclohex-1-enecarbonyl-CoA + H2O + 2 NAD+ (R03998, EC 1.14.13.40). Catalysed by anthraniloyl-CoA monooxygenase: DDQ41_25815.
Anthraniloyl-CoA => 2-Amino-5-oxocyclohex-1-enecarbonyl-CoA. Anthraniloyl-CoA + Oxygen + 2 NADPH + 2 H+ <=> 2-Amino-5-oxocyclohex-1-enecarbonyl-CoA + H2O + 2 NADP+ (R03999, EC 1.14.13.40). Catalysed by anthraniloyl-CoA monooxygenase: DDQ41_25815.
Benzoyl phosphate => Benzoate. Benzoyl phosphate + H2O <=> Benzoate + Orthophosphate (R01421, EC 3.6.1.7). Catalysed by acylphosphatase: DDQ41_07820, DDQ41_20865.
Phenol => 4-Hydroxybenzoate. 4-Hydroxybenzoate <=> Phenol + CO2 (R01238, EC 4.1.1.61). Catalysed by flavin prenyltransferase: DDQ41_18410.
Crotonoyl-CoA => (S)-3-Hydroxybutanoyl-CoA. (S)-3-Hydroxybutanoyl-CoA <=> Crotonoyl-CoA + H2O (R03026, EC 4.2.1.17). Catalysed by enoyl-CoA hydratase: DDQ41_20285.
Benzamide => Benzoate. Benzamide + H2O <=> Benzoate + Ammonia (R05590, EC 3.5.1.4). Catalysed by amidase: DDQ41_27495, DDQ41_28610, DDQ41_29825.

## Compounds on the reference map, across all species
Catechol; Anthranilate; Phenol; 4-Hydroxybenzoate; Benzoate; 2,3-Dihydroxybenzoate; 3,4-Dihydroxybenzoate; Benzaldehyde; Aniline; p-Benzoquinone; Benzoyl-CoA; Hydroquinone; 4-Aminobenzoate; 3-Hydroxyanthranilate; 4-Hydroxybenzaldehyde; 4-Hydroxy-3-methoxy-benzaldehyde; 4-Nitrophenol; Crotonoyl-CoA; 1,2,3-Trihydroxybenzene; (S)-3-Hydroxybutanoyl-CoA; Gallate; o-Methoxyphenol; (R)-Mandelate; (S)-Mandelate; 2-Aminophenol; alpha-Oxo-benzeneacetic acid; Phloroglucinol; 2-Maleylacetate; 4-Nitrocatechol; Anthraniloyl-CoA; 4-Hydroxyaniline; Hydroxylaminobenzene; Phenolic phosphate; Benzene-1,2,4-triol; 4-Hydroxybenzoyl-CoA; (S)-4-Hydroxymandelate; 4-Nitrophenyl phosphate; 4-Hydroxyphenylglyoxylate; 2-Pyrone-4,6-dicarboxylate; 2-Aminomuconate semialdehyde; (1E)-4-Oxobut-1-ene-1,2,4-tricarboxylate; 4-Carboxy-2-hydroxymuconate semialdehyde; 2-Amino-5-oxocyclohex-1-enecarbonyl-CoA; 3-O-Methylgallate; Benzoyl phosphate; Vanillyl alcohol; 4-Aminobenzenesulfonate; Terephthalate; Parathion; Aminoparathion; Paraoxon; Diethylthiophosphoric acid; Diethylphosphoric acid; Vanillate; 4-Carboxy-4'-sulfoazobenzene; 4-Sulfocatechol; 3-Sulfomuconate; 4-Sulfolactone; Dihydrophloroglucinol; Nitrobenzene; Nitrosobenzene; 2-Hydroxy-1,4-benzoquinone; (R)-Mandelamide; 1,4-Cyclohexanedione; Benzonitrile; Benzamide; Syringic acid; 3-Nitrophenol; 3-Hydroxyaminophenol; Aminohydroquinone; Phenylboronic acid; o-Nitrobenzoate; o-Hydroxylaminobenzoate; Cyclopropanecarboxylate; Cyclopropanecarboxyl-CoA; 3-Hydroxy-5-oxohexanoate; 3-Hydroxy-5-oxohexanoyl-CoA; Thiobenzamide; Thiobenzamide S-oxide; Thiobenzamide S,S-dioxide; 5-Carboxyvanillic acid; 4-Carboxy-2-hydroxy-6-methoxy-6-oxohexa-2,4-dienoate; 5,5'-Dehydrodivanillate; 2,2',3-Trihydroxy-3'-methoxy-5,5'-dicarboxybiphenyl; 4-[2-(5-Carboxy-2-hydroxy-3-methoxyphenyl)-2-oxoethylidene]-2-hydroxy-2-pentenedioate; 4-Aminocatechol

## Related pathways
Benzoate degradation; Tryptophan metabolism
